One subsystem of AGORA2 Dermabacter sp HFH0086, a genome-scale metabolic model of Dermabacter sp HFH0086, version 2.01: 10 reactions and 8 genes.

- apoprotein + CoA => acyl carrier protein + H+ + adenosine 3,5-bismonophosphate(4-) in the cytosol. acyl-carrier protein synthase (EC 2.7.8.7), encoded by HMPREF1484_RS05705.
- 3-methyl-2-oxobutanoate + H2O + 5,10-Methylenetetrahydrofolate => 2-Dehydropantoate + 5,6,7,8-Tetrahydrofolate in the cytosol. 3-methyl-2-oxobutanoate hydroxymethyltransferase (EC 2.1.2.11), encoded by HMPREF1484_RS07880.
- 2-Dehydropantoate + H+ + NADPH <=> NADP+ + (R)-Pantoate in the cytosol. 2 dehydropantoate 2 reductase (EC 1.1.1.169), encoded by HMPREF1484_RS09260.
- beta-alanine + ATP + (R)-Pantoate => AMP + H+ + (R)-Pantothenate + Diphosphate in the cytosol. pantothenate synthase (EC 6.3.2.1), encoded by HMPREF1484_RS06985.
- ATP + (R)-Pantothenate => D-4-Phosphopantothenate + ADP + H+ in the cytosol. Pantothenate Kinase (EC 2.7.1.33), encoded by HMPREF1484_RS05695.
- D-4-Phosphopantothenate + ATP + L-cysteine => N-((R)-4-Phosphopantothenoyl)-L-cysteine + AMP + H+ + Diphosphate in the cytosol. Phosphopantothenate-Cysteine Ligase (EC 6.3.2.-, 6.3.2.5), encoded by HMPREF1484_RS08520.
- N-((R)-4-Phosphopantothenoyl)-L-cysteine + H+ => CO2 + Pantetheine 4-phosphate in the cytosol. Phosphopantothenoylcysteine Decarboxylase (EC 4.1.1.36), encoded by HMPREF1484_RS08520 and HMPREF1484_RS08520.
- ATP + H+ + Pantetheine 4-phosphate => Dephospho-CoA + Diphosphate in the cytosol. Phosphopantetheine Adenylyltransferase (Ec 2.7.7.3), encoded by HMPREF1484_RS09065.
- ATP + Dephospho-CoA => ADP + CoA + H+ in the cytosol. Dephospho Coenzyme A Kinase (EC 2.7.1.24), encoded by HMPREF1484_RS08425.
- D-4-Phosphopantothenate + CTP + L-cysteine => N-((R)-4-Phosphopantothenoyl)-L-cysteine + CMP + H+ + Diphosphate in the cytosol. (R)-4-Phosphopantothenate:L-Cysteine Ligase Ec:6.3.2.5, encoded by HMPREF1484_RS08520.

Genes: HMPREF1484_RS05705, HMPREF1484_RS08425, HMPREF1484_RS09260, HMPREF1484_RS07880, HMPREF1484_RS06985, HMPREF1484_RS05695, HMPREF1484_RS08520, HMPREF1484_RS09065

Subsystem: CoA synthesis